A KEGG organism pathway
Organism: Latilactobacillus curvatus (Prokaryotes > Bacteria > Bacilli > Latilactobacillus)
Projected from a reference pathway through KEGG orthologs, so not all of it need apply to this organism.

## Reaction sequence 1
1) 5-(2-Hydroxyethyl)-4-methylthiazole => 4-Methyl-5-(2-phosphooxyethyl)thiazole. ATP + 5-(2-Hydroxyethyl)-4-methylthiazole <=> ADP + 4-Methyl-5-(2-phosphooxyethyl)thiazole (R04448, EC 2.7.1.50). Catalysed by hydroxyethylthiazole kinase: FBA2_00200.
2) New starting compound: 4-Amino-5-hydroxymethyl-2-methylpyrimidine => 4-Amino-2-methyl-5-(phosphooxymethyl)pyrimidine. ATP + 4-Amino-5-hydroxymethyl-2-methylpyrimidine <=> ADP + 4-Amino-2-methyl-5-(phosphooxymethyl)pyrimidine (R03471, EC 2.7.1.49). Catalysed by hydroxymethylpyrimidine/phosphomethylpyrimidine kinase: FBA2_00205, FBA2_04725.
3) 4-Amino-2-methyl-5-(phosphooxymethyl)pyrimidine => 4-Amino-5-hydroxymethyl-2-methylpyrimidine diphosphate. ATP + 4-Amino-2-methyl-5-(phosphooxymethyl)pyrimidine <=> ADP + 4-Amino-5-hydroxymethyl-2-methylpyrimidine diphosphate (R04509, EC 2.7.4.7). Catalysed by hydroxymethylpyrimidine/phosphomethylpyrimidine kinase: FBA2_00205, FBA2_04725.
4) 4-Amino-5-hydroxymethyl-2-methylpyrimidine diphosphate + 4-Methyl-5-(2-phosphooxyethyl)thiazole => Thiamin monophosphate. 4-Amino-5-hydroxymethyl-2-methylpyrimidine diphosphate + 4-Methyl-5-(2-phosphooxyethyl)thiazole <=> Diphosphate + Thiamin monophosphate (R03223, EC 2.5.1.3). Catalysed by thiamine-phosphate pyrophosphorylase: FBA2_00210.

## Further reactions
- Adenylyl-[sulfur-carrier protein] => Thiocarboxy-[sulfur-carrier protein]. [Enzyme]-S-sulfanylcysteine + Adenylyl-[sulfur-carrier protein] + Reduced acceptor <=> AMP + Thiocarboxy-[sulfur-carrier protein] + [Enzyme]-cysteine + Acceptor (R07461, EC 2.8.1.4). Catalysed by tRNA uracil 4-sulfurtransferase: FBA2_05430.
- 4-Amino-5-hydroxymethyl-2-methylpyrimidine diphosphate + 2-(2-Carboxy-4-methylthiazol-5-yl)ethyl phosphate => Thiamin monophosphate. 4-Amino-5-hydroxymethyl-2-methylpyrimidine diphosphate + 2-(2-Carboxy-4-methylthiazol-5-yl)ethyl phosphate <=> Thiamin monophosphate + Diphosphate + CO2 (R10712, EC 2.5.1.3). Catalysed by thiamine-phosphate pyrophosphorylase: FBA2_00210.
- Thiamin monophosphate => Thiamine. Thiamin monophosphate + H2O <=> Thiamine + Orthophosphate (R02135, EC 3.1.3.100). Catalysed by ribosome biogenesis GTPase / thiamine phosphate phosphatase: FBA2_03560.
- Thiamine => Thiamin diphosphate. ATP + Thiamine <=> AMP + Thiamin diphosphate (R00619, EC 2.7.6.2). Catalysed by thiamine pyrophosphokinase: FBA2_03570.
- Thiamin diphosphate => Thiamin monophosphate. Thiamin diphosphate + H2O <=> Thiamin monophosphate + Orthophosphate (R00615, EC 3.6.1.-). Catalysed by ribosome biogenesis GTPase / thiamine phosphate phosphatase: FBA2_03560.
- Thiamin diphosphate => Thiamin triphosphate. Thiamin diphosphate + ADP <=> Thiamin triphosphate + AMP (R11319, EC 2.7.4.3). Catalysed by adenylate kinase: FBA2_08930.
- [Enzyme]-cysteine + L-Cysteine => [Enzyme]-S-sulfanylcysteine. [Enzyme]-cysteine + L-Cysteine <=> [Enzyme]-S-sulfanylcysteine + L-Alanine (R07460, EC 2.8.1.7). Catalysed by cysteine desulfurase: FBA2_04130, FBA2_05435.

Name of this pathway: Thiamine metabolism - Latilactobacillus curvatus
KEGG pathway lcv00730
Class: Metabolism > Metabolism of cofactors and vitamins

## Modules complete in this genome
- Thiamine salvage pathway, HMP/HET => TMP (M00899)
